D-alanine biosynthesis in Aquisalinus flavus

Class: Amino-acid biosynthesis. Proteins placed by automatic annotation (unreviewed entries).

Sub-pathway: D-alanine from L-alanine
Step 1 of 1: alanine racemase (EC 5.1.1.1). Genes: dadB (GCM10011342_07420, A0A8J2Y7E9)
  L-alanine = D-alanine [RHEA:20249]
